# Drug metabolism - cytochrome P450 - Anopheles nili
KEGG pathway anil00982
Organism: Anopheles nili (Eukaryotes > Animals > Insects > Diptera)
Projected from a reference pathway through KEGG orthologs, so not all of it need apply to this organism.
Only part of this genome's gene assignments is listed here.
Class: Metabolism > Xenobiotics biodegradation and metabolism

Reactions
Aldophosphamide => Alcophosphamide. Aldophosphamide + NADH + H+ <=> Alcophosphamide + NAD+ (R08281, EC 1.1.1.1). Catalysed by S-(hydroxymethyl)glutathione dehydrogenase / alcohol dehydrogenase: Fdh (128721446).
2-Phenyl-1,3-propanediol monocarbamate => 3-Carbamoyl-2-phenylpropionaldehyde. 2-Phenyl-1,3-propanediol monocarbamate + NAD+ <=> 3-Carbamoyl-2-phenylpropionaldehyde + NADH + H+ (R08306, EC 1.1.1.1). Catalysed by S-(hydroxymethyl)glutathione dehydrogenase / alcohol dehydrogenase: Fdh.
4-Hydroxy-5-phenyltetrahydro-1,3-oxazin-2-one => 5-Phenyl-1,3-oxazinane-2,4-dione. 4-Hydroxy-5-phenyltetrahydro-1,3-oxazin-2-one + NAD+ <=> 5-Phenyl-1,3-oxazinane-2,4-dione + NADH + H+ (R08310, EC 1.1.1.1). Catalysed by S-(hydroxymethyl)glutathione dehydrogenase / alcohol dehydrogenase: Fdh.
